Chorismate biosynthesis in Eggerthella lenta DSM 2243

Class: Metabolic intermediate biosynthesis. Proteins placed by automatic annotation (unreviewed entries).

Sub-pathway: chorismate from D-erythrose 4-phosphate and phosphoenolpyruvate
Step 2 of 7: 3-dehydroquinate synthase (EC 4.2.3.4). Genes: aroB (Elen_2548, C8WLP0)
  7-phospho-2-dehydro-3-deoxy-D-arabino-heptonate = 3-dehydroquinate + phosphate [RHEA:21968]
Step 3 of 7: 3-dehydroquinate dehydratase (EC 4.2.1.10). Genes: aroQ (Elen_2547, C8WLN9)
  3-dehydroquinate = 3-dehydroshikimate + H2O [RHEA:21096]
Step 5 of 7: shikimate kinase (EC 2.7.1.71). Genes: aroK (Elen_0096, C8WJ88), aroK (Elen_2549, C8WLP1)
  shikimate + ATP = 3-phosphoshikimate + ADP + H(+) [RHEA:13121]
Step 6 of 7: 3-phosphoshikimate 1-carboxyvinyltransferase (EC 2.5.1.19). Genes: aroA (Elen_1332, C8WGR0)
  3-phosphoshikimate + phosphoenolpyruvate = 5-O-(1-carboxyvinyl)-3-phosphoshikimate + phosphate [RHEA:21256]
Step 7 of 7: chorismate synthase (EC 4.2.3.5). Genes: aroC (Elen_2550, C8WLP2)
  5-O-(1-carboxyvinyl)-3-phosphoshikimate = chorismate + phosphate [RHEA:21020]
